Acetyl-CoA biosynthesis in Aeromonas dhakensis

Class: Metabolic intermediate biosynthesis. Proteins placed by automatic annotation (unreviewed entries).

Sub-pathway: acetyl-CoA from acetate
Step 1 of 2: acetate kinase (EC 2.7.2.1). Genes: ackA (HMPREF1171_02656, K1JHV3), ackA (HMPREF1171_02796, K1JL74)
  acetate + ATP = acetyl phosphate + ADP [RHEA:11352]
Step 2 of 2: phosphate acetyltransferase (EC 2.3.1.8). Genes: HMPREF1171_02657 (K1JLJ0)
  acetyl-CoA + phosphate = acetyl phosphate + CoA [RHEA:19521]
